# Purine metabolism - Nothobranchius furzeri (turquoise killifish)
KEGG pathway nfu00230
Organism: Nothobranchius furzeri (turquoise killifish) (Eukaryotes > Animals > Fishes > other Teleostei)
The steps and any description are KEGG's general ones. This genome's genes are matched to them by orthology.
Class: Metabolism > Nucleotide metabolism

[De novo purine biosynthesis, PRPP + glutamine => IMP (module M00048, complete in this genome)]
(1) 5-Phospho-alpha-D-ribose 1-diphosphate + L-Glutamine => 5-Phosphoribosylamine. 5-Phosphoribosylamine + Diphosphate + L-Glutamate <=> L-Glutamine + 5-Phospho-alpha-D-ribose 1-diphosphate + H2O (R01072, EC 2.4.2.14). Catalysed by amidophosphoribosyltransferase: ppat (107393405).
(2) 5-Phosphoribosylamine => 5'-Phosphoribosylglycinamide. ATP + 5-Phosphoribosylamine + Glycine <=> ADP + Orthophosphate + 5'-Phosphoribosylglycinamide (R04144, EC 6.3.4.13). Catalysed by phosphoribosylamine--glycine ligase / phosphoribosylglycinamide formyltransferase / phosphoribosylformylglycinamidine cyclo-ligase: gart (107380853).
(3) 5'-Phosphoribosylglycinamide => 5'-Phosphoribosyl-N-formylglycinamide. 10-Formyltetrahydrofolate + 5'-Phosphoribosylglycinamide <=> Tetrahydrofolate + 5'-Phosphoribosyl-N-formylglycinamide (R04325, EC 2.1.2.2). Catalysed by phosphoribosylamine--glycine ligase / phosphoribosylglycinamide formyltransferase / phosphoribosylformylglycinamidine cyclo-ligase: gart.
(4) 5'-Phosphoribosyl-N-formylglycinamide => 2-(Formamido)-N1-(5'-phosphoribosyl)acetamidine. ATP + 5'-Phosphoribosyl-N-formylglycinamide + L-Glutamine + H2O <=> ADP + Orthophosphate + 2-(Formamido)-N1-(5'-phosphoribosyl)acetamidine + L-Glutamate (R04463, EC 6.3.5.3). Catalysed by phosphoribosylformylglycinamidine synthase: pfas (107396401).
(5) 2-(Formamido)-N1-(5'-phosphoribosyl)acetamidine => Aminoimidazole ribotide. ATP + 2-(Formamido)-N1-(5'-phosphoribosyl)acetamidine <=> ADP + Orthophosphate + Aminoimidazole ribotide (R04208, EC 6.3.3.1). Catalysed by phosphoribosylamine--glycine ligase / phosphoribosylglycinamide formyltransferase / phosphoribosylformylglycinamidine cyclo-ligase: gart.
(6) Aminoimidazole ribotide => 5-Carboxyamino-1-(5-phospho-D-ribosyl)imidazole. Reaction R07404. No gene is listed for this step.
(7) 5-Carboxyamino-1-(5-phospho-D-ribosyl)imidazole <=> 1-(5-Phospho-D-ribosyl)-5-amino-4-imidazolecarboxylate. Reaction R07405. No gene is listed for this step.
- Alternative to steps 6-7: Aminoimidazole ribotide <=> 1-(5-Phospho-D-ribosyl)-5-amino-4-imidazolecarboxylate. 1-(5-Phospho-D-ribosyl)-5-amino-4-imidazolecarboxylate <=> Aminoimidazole ribotide + CO2 (R04209, EC 4.1.1.21). Catalysed by phosphoribosylaminoimidazole carboxylase / phosphoribosylaminoimidazole-succinocarboxamide synthase: paics (107393397).
(8) 1-(5-Phospho-D-ribosyl)-5-amino-4-imidazolecarboxylate <=> 1-(5'-Phosphoribosyl)-5-amino-4-(N-succinocarboxamide)-imidazole. ATP + 1-(5-Phospho-D-ribosyl)-5-amino-4-imidazolecarboxylate + L-Aspartate <=> ADP + Orthophosphate + 1-(5'-Phosphoribosyl)-5-amino-4-(N-succinocarboxamide)-imidazole (R04591, EC 6.3.2.6). Catalysed by phosphoribosylaminoimidazole carboxylase / phosphoribosylaminoimidazole-succinocarboxamide synthase: paics.
(9) 1-(5'-Phosphoribosyl)-5-amino-4-(N-succinocarboxamide)-imidazole <=> 1-(5'-Phosphoribosyl)-5-amino-4-imidazolecarboxamide. 1-(5'-Phosphoribosyl)-5-amino-4-(N-succinocarboxamide)-imidazole <=> Fumarate + 1-(5'-Phosphoribosyl)-5-amino-4-imidazolecarboxamide (R04559, EC 4.3.2.2). Catalysed by adenylosuccinate lyase: adsl (107376369).
(10) 1-(5'-Phosphoribosyl)-5-amino-4-imidazolecarboxamide => 1-(5'-Phosphoribosyl)-5-formamido-4-imidazolecarboxamide. 10-Formyltetrahydrofolate + 1-(5'-Phosphoribosyl)-5-amino-4-imidazolecarboxamide <=> Tetrahydrofolate + 1-(5'-Phosphoribosyl)-5-formamido-4-imidazolecarboxamide (R04560, EC 2.1.2.3). Catalysed by phosphoribosylaminoimidazolecarboxamide formyltransferase / IMP cyclohydrolase: atic (107381666).
(11) 1-(5'-Phosphoribosyl)-5-formamido-4-imidazolecarboxamide <=> IMP. IMP + H2O <=> 1-(5'-Phosphoribosyl)-5-formamido-4-imidazolecarboxamide (R01127, EC 3.5.4.10). Catalysed by phosphoribosylaminoimidazolecarboxamide formyltransferase / IMP cyclohydrolase: atic.

[Adenine ribonucleotide degradation, AMP => Urate (module M00958, complete in this genome)]
(1) AMP => IMP. AMP + H2O <=> IMP + Ammonia (R00181, EC 3.5.4.6). Catalysed by AMP deaminase: ampd3b (107372666), 107385751, ampd2b (107390788), ampd1 (107397079).
(2) IMP => Inosine. IMP + H2O <=> Inosine + Orthophosphate (R01126, EC 3.1.3.5). Catalysed by 5'-nucleotidase: nt5c2l1 (107372780), nt5c2a (107375506), 107377725, nt5m (107388268), nt5c1ab (107392595), nt5c2 (107392612), nt5c1aa (107395013), 107396068; 5'-nucleotidase: nt5e (107378212).
(3) From the substrate of step 1: AMP => Adenosine. AMP + H2O <=> Adenosine + Orthophosphate (R00183, EC 3.1.3.5). Catalysed by 5'-nucleotidase: nt5c2l1, nt5c2a, 107377725, nt5m, nt5c1ab, nt5c2, nt5c1aa, 107396068; 5'-nucleotidase: nt5e.
(4) Adenosine => Inosine. Adenosine + H2O <=> Inosine + Ammonia (R01560, EC 3.5.4.4). Catalysed by adenosine deaminase: ada (107390360); purine-nucleoside/S-methyl-5'-thioadenosine phosphorylase / adenosine deaminase: lacc1 (107389599); adenosine deaminase CECR1: ada2b (107386226), ada2a (107389344).
(5) Inosine <=> Hypoxanthine. Inosine + Orthophosphate <=> Hypoxanthine + alpha-D-Ribose 1-phosphate (R01863, EC 2.4.2.1). Catalysed by purine-nucleoside phosphorylase: pnp5a (107377027), pnp4b (107379238), pnp5b (107383472), pnp4a (107384945), pnp6 (107389198); purine-nucleoside/S-methyl-5'-thioadenosine phosphorylase / adenosine deaminase: lacc1.
(6) Hypoxanthine => Xanthine. Hypoxanthine + NAD+ + H2O <=> Xanthine + NADH + H+ (R01768, EC 1.17.1.4). Catalysed by xanthine dehydrogenase/oxidase: xdh (107384577). Alternatively: Hypoxanthine + Oxygen + H2O <=> Xanthine + Hydrogen peroxide (R01769, EC 1.17.3.2). Catalysed by xanthine dehydrogenase/oxidase: xdh.
(7) Xanthine => Urate. Xanthine + NAD+ + H2O <=> Urate + NADH + H+ (R02103, EC 1.17.1.4). Catalysed by xanthine dehydrogenase/oxidase: xdh. Alternatively: Xanthine + H2O + Oxygen <=> Urate + Hydrogen peroxide (R02107, EC 1.17.3.2). Catalysed by xanthine dehydrogenase/oxidase: xdh.

[Purine degradation, xanthine => urea (module M00546, complete in this genome)]
(1) Xanthine => Urate. Reaction R02103 (xdh), as in step 7 of module M00958. Alternatively: Reaction R02107 (xdh), as in step 7 of module M00958.
(2) Urate => 5-Hydroxyisourate. Urate + Oxygen + H2O <=> 5-Hydroxyisourate + Hydrogen peroxide (R02106, EC 1.7.3.3). Catalysed by urate oxidase: uox (107392713).
(3) 5-Hydroxyisourate => 5-Hydroxy-2-oxo-4-ureido-2,5-dihydro-1H-imidazole-5-carboxylate. 5-Hydroxyisourate + H2O <=> 5-Hydroxy-2-oxo-4-ureido-2,5-dihydro-1H-imidazole-5-carboxylate (R06601, EC 3.5.2.17). Catalysed by 5-hydroxyisourate hydrolase: uraha (107381324).
(4) 5-Hydroxy-2-oxo-4-ureido-2,5-dihydro-1H-imidazole-5-carboxylate => (S)-Allantoin. 5-Hydroxy-2-oxo-4-ureido-2,5-dihydro-1H-imidazole-5-carboxylate <=> (S)-Allantoin + CO2 (R06604, EC 4.1.1.97). Catalysed by 2-oxo-4-hydroxy-4-carboxy-5-ureidoimidazoline decarboxylase: urad (107382870).
(5) (S)-Allantoin <=> Allantoate. (S)-Allantoin + H2O <=> Allantoate (R02425, EC 3.5.2.5). Catalysed by allantoinase: zgc:103559 (107396627).
(6) Allantoate <=> Urea. Allantoate + H2O <=> (S)-Ureidoglycolate + Urea (R02422, EC 3.5.3.4). Catalysed by allantoicase: allc (107377922).

[Adenine ribonucleotide biosynthesis, IMP => ADP,ATP (module M00049, complete in this genome)]
(1) IMP => N6-(1,2-Dicarboxyethyl)-AMP. GTP + IMP + L-Aspartate <=> GDP + Orthophosphate + N6-(1,2-Dicarboxyethyl)-AMP (R01135, EC 6.3.4.4). Catalysed by adenylosuccinate synthase: adss2 (107375820), adss2l (107386682), adss1 (107392464).
(2) N6-(1,2-Dicarboxyethyl)-AMP => AMP. N6-(1,2-Dicarboxyethyl)-AMP <=> Fumarate + AMP (R01083, EC 4.3.2.2). Catalysed by adenylosuccinate lyase: adsl.
(3) AMP <=> ADP. ATP + AMP <=> 2 ADP (R00127, EC 2.7.4.3). Catalysed by adenylate kinase: ak7b (107372533), ak1 (107374661), ak7a (107377807), ak5 (107383512), ak8 (107386169), ak4 (107392911), ak2 (107394920); adenylate kinase: ak6 (107374623), 107395218; adenylate/nucleoside-diphosphate kinase: ak9 (107377620). Alternatively: Nucleoside triphosphate + AMP <=> NDP + ADP (R00333, EC 2.7.4.10). Catalysed by nucleoside-triphosphate--adenylate kinase: ak3 (107397386).
(4) ADP <=> ATP. ATP + NDP <=> ADP + Nucleoside triphosphate (R00331, EC 2.7.4.6). Catalysed by nucleoside-diphosphate kinase: nme4 (107376651), nme3 (107376674), nme7 (107387416), 107390306, nme6 (107395665), 107396703; adenylate/nucleoside-diphosphate kinase: ak9.

[Guanine ribonucleotide biosynthesis, IMP => GDP,GTP (module M00050, complete in this genome)]
(1) IMP => Xanthosine 5'-phosphate. IMP + NAD+ + H2O <=> Xanthosine 5'-phosphate + NADH + H+ (R01130, EC 1.1.1.205). Catalysed by IMP dehydrogenase: impdh1b (107385731), impdh1a (107388878), impdh2 (107390669).
(2) Xanthosine 5'-phosphate => GMP. ATP + Xanthosine 5'-phosphate + Ammonia <=> AMP + Diphosphate + GMP (R01230, EC 6.3.5.2). Catalysed by GMP synthase (glutamine-hydrolysing): gmps (107380534). Alternatively: ATP + Xanthosine 5'-phosphate + L-Glutamine + H2O <=> AMP + Diphosphate + GMP + L-Glutamate (R01231, EC 6.3.5.2). Catalysed by GMP synthase (glutamine-hydrolysing): gmps.
(3) GMP <=> GDP. ATP + GMP <=> ADP + GDP (R00332, EC 2.7.4.8). Catalysed by guanylate kinase: guk1a (107383860), guk1b (107392658).
(4) GDP <=> GTP. ATP + GDP <=> ADP + GTP (R00330, EC 2.7.4.6). Catalysed by nucleoside-diphosphate kinase: nme4, nme3, nme7, 107390306, nme6, 107396703; adenylate/nucleoside-diphosphate kinase: ak9.

[Guanine ribonucleotide degradation, GMP => Urate (module M00959, complete in this genome)]
(1) GMP => Guanosine. GMP + H2O <=> Guanosine + Orthophosphate (R01227, EC 3.1.3.5). Catalysed by 5'-nucleotidase: nt5c2l1, nt5c2a, 107377725, nt5m, nt5c1ab, nt5c2, nt5c1aa, 107396068; 5'-nucleotidase: nt5e.
(2) Guanosine <=> Guanine. Guanosine + Orthophosphate <=> Guanine + alpha-D-Ribose 1-phosphate (R02147, EC 2.4.2.1). Catalysed by purine-nucleoside phosphorylase: pnp5a, pnp4b, pnp5b, pnp4a, pnp6; purine-nucleoside/S-methyl-5'-thioadenosine phosphorylase / adenosine deaminase: lacc1.
(3) Guanine => Xanthine. Guanine + H2O <=> Xanthine + Ammonia (R01676, EC 3.5.4.3). Catalysed by guanine deaminase: gda (107393775).
(4) Xanthine => Urate. Reaction R02103 (xdh), as in step 7 of module M00958. Alternatively: Reaction R02107 (xdh), as in step 7 of module M00958.

[Deoxyribonucleotide biosynthesis, ADP/GDP/CDP/UDP => dATP/dGTP/dCTP/dUTP (module M00053, complete in this genome)]
(1) ADP => dADP. dADP + Thioredoxin disulfide + H2O <=> Thioredoxin + ADP (R02017, EC 1.17.4.1). Catalysed by ribonucleoside-diphosphate reductase subunit M1: 107380274, 107386517; ribonucleoside-diphosphate reductase subunit M2: lgals8a (107377930), 107377931, rrm2b (107394698).
(2) dADP <=> dATP. ATP + dADP <=> ADP + dATP (R01137, EC 2.7.4.6). Catalysed by nucleoside-diphosphate kinase: nme4, nme3, nme7, 107390306, nme6, 107396703; adenylate/nucleoside-diphosphate kinase: ak9.
(3) New starting compound: GDP => dGDP. dGDP + Thioredoxin disulfide + H2O <=> GDP + Thioredoxin (R02019, EC 1.17.4.1). Catalysed by ribonucleoside-diphosphate reductase subunit M1: 107380274, 107386517; ribonucleoside-diphosphate reductase subunit M2: lgals8a, 107377931, rrm2b.
(4) dGDP <=> dGTP. ATP + dGDP <=> ADP + dGTP (R01857, EC 2.7.4.6). Catalysed by nucleoside-diphosphate kinase: nme4, nme3, nme7, 107390306, nme6, 107396703; adenylate/nucleoside-diphosphate kinase: ak9.
(5) New starting compound: CDP => dCDP. dCDP + Thioredoxin disulfide + H2O <=> Thioredoxin + CDP (R02024, EC 1.17.4.1). Catalysed by ribonucleoside-diphosphate reductase subunit M1: 107380274, 107386517; ribonucleoside-diphosphate reductase subunit M2: lgals8a, 107377931, rrm2b.
(6) dCDP => dCTP. ATP + dCDP <=> ADP + dCTP (R02326, EC 2.7.4.6). Catalysed by nucleoside-diphosphate kinase: nme4, nme3, nme7, 107390306, nme6, 107396703; adenylate/nucleoside-diphosphate kinase: ak9.
(7) New starting compound: UDP => dUDP. dUDP + Thioredoxin disulfide + H2O <=> Thioredoxin + UDP (R02018, EC 1.17.4.1). Catalysed by ribonucleoside-diphosphate reductase subunit M1: 107380274, 107386517; ribonucleoside-diphosphate reductase subunit M2: lgals8a, 107377931, rrm2b.
(8) dUDP => dUTP. ATP + dUDP <=> ADP + dUTP (R02331, EC 2.7.4.6). Catalysed by nucleoside-diphosphate kinase: nme4, nme3, nme7, 107390306, nme6, 107396703; adenylate/nucleoside-diphosphate kinase: ak9.

[Further reactions]
- D-Ribose 5-phosphate => 5-Phospho-alpha-D-ribose 1-diphosphate. ATP + D-Ribose 5-phosphate <=> AMP + 5-Phospho-alpha-D-ribose 1-diphosphate (R01049, EC 2.7.6.1). Catalysed by ribose-phosphate pyrophosphokinase: prps2 (107380873), prps1b (107396868).
- 1-(5'-Phosphoribosyl)-5-amino-4-imidazolecarboxamide <=> 5-Amino-4-imidazolecarboxyamide. 1-(5'-Phosphoribosyl)-5-amino-4-imidazolecarboxamide + Diphosphate <=> 5-Amino-4-imidazolecarboxyamide + 5-Phospho-alpha-D-ribose 1-diphosphate (R04378, EC 2.4.2.7). Catalysed by adenine phosphoribosyltransferase: aprt (107376441).
- Hypoxanthine => IMP. IMP + Diphosphate <=> Hypoxanthine + 5-Phospho-alpha-D-ribose 1-diphosphate (R01132, EC 2.4.2.8). Catalysed by hypoxanthine phosphoribosyltransferase: hprt1 (107379265), hprt1l (107388910).
- Adenine <=> Deoxyadenosine. Deoxyadenosine + Orthophosphate <=> Adenine + 2-Deoxy-D-ribose 1-phosphate (R02557, EC 2.4.2.1). Catalysed by purine-nucleoside phosphorylase: pnp5a, pnp4b, pnp5b, pnp4a, pnp6.
- Deoxyadenosine => dAMP. ATP + Deoxyadenosine <=> ADP + dAMP (R02089, EC 2.7.1.76). Catalysed by deoxycitidine/deoxyadenosine/deoxyguanosine kinase: zgc:110540 (107373220), dck (107395118).
- dAMP <=> dADP. ATP + dAMP <=> ADP + dADP (R01547, EC 2.7.4.3). Catalysed by adenylate kinase: ak7b, ak1, ak7a, ak5, ak8, ak4, ak2; adenylate kinase: ak6, 107395218; adenylate/nucleoside-diphosphate kinase: ak9.
- dAMP <=> Deoxyadenosine. dAMP + H2O <=> Deoxyadenosine + Orthophosphate (R02088, EC 3.1.3.5, 3.1.3.89). Catalysed by 5'-nucleotidase: nt5c2l1, nt5c2a, 107377725, nt5m, nt5c1ab, nt5c2, nt5c1aa, 107396068; 5'-deoxynucleotidase: hddc2 (107378018); 5'-nucleotidase: nt5e.
- Deoxyadenosine => Deoxyinosine. Deoxyadenosine + H2O <=> Deoxyinosine + Ammonia (R02556, EC 3.5.4.4). Catalysed by adenosine deaminase: ada; adenosine deaminase CECR1: ada2b, ada2a.
- Deoxyinosine <=> Hypoxanthine. Deoxyinosine + Orthophosphate <=> Hypoxanthine + 2-Deoxy-D-ribose 1-phosphate (R02748, EC 2.4.2.1). Catalysed by purine-nucleoside phosphorylase: pnp5a, pnp4b, pnp5b, pnp4a, pnp6.
- Adenine => 8-Hydroxyadenine. Adenine + NAD+ + H2O <=> 8-Hydroxyadenine + NADH + H+ (R12987, EC 1.17.1.4). Catalysed by xanthine dehydrogenase/oxidase: xdh.
- 8-Hydroxyadenine => 2,8-Dihydroxyadenine. 8-Hydroxyadenine + NAD+ + H2O <=> 2,8-Dihydroxyadenine + NADH + H+ (R12988, EC 1.17.1.4). Catalysed by xanthine dehydrogenase/oxidase: xdh.
- 8-Hydroxyadenine => 2,8-Dihydroxyadenine. 8-Hydroxyadenine + H2O + Oxygen <=> 2,8-Dihydroxyadenine + Hydrogen peroxide (R12990, EC 1.17.3.2). Catalysed by xanthine dehydrogenase/oxidase: xdh.
- Adenine => 8-Hydroxyadenine. Adenine + H2O + Oxygen <=> 8-Hydroxyadenine + Hydrogen peroxide (R12989, EC 1.17.3.2). Catalysed by xanthine dehydrogenase/oxidase: xdh.
- AMP <=> Adenine. AMP + Diphosphate <=> Adenine + 5-Phospho-alpha-D-ribose 1-diphosphate (R00190, EC 2.4.2.7). Catalysed by adenine phosphoribosyltransferase: aprt.
- Adenosine <=> AMP. ATP + Adenosine <=> ADP + AMP (R00185, EC 2.7.1.20). Catalysed by adenosine kinase: adka (107375601), 107387556.
- Adenosine <=> Adenine. Adenosine + Orthophosphate <=> Adenine + alpha-D-Ribose 1-phosphate (R01561, EC 2.4.2.1). Catalysed by purine-nucleoside phosphorylase: pnp5a, pnp4b, pnp5b, pnp4a, pnp6; purine-nucleoside/S-methyl-5'-thioadenosine phosphorylase / adenosine deaminase: lacc1.
- Xanthine => Xanthosine 5'-phosphate. Xanthosine 5'-phosphate + Diphosphate <=> Xanthine + 5-Phospho-alpha-D-ribose 1-diphosphate (R02142, EC 2.4.2.8). Catalysed by hypoxanthine phosphoribosyltransferase: hprt1, hprt1l.
- Xanthosine 5'-phosphate => Xanthosine. Xanthosine 5'-phosphate + H2O <=> Xanthosine + Orthophosphate (R02719, EC 3.1.3.5). Catalysed by 5'-nucleotidase: nt5c2l1, nt5c2a, 107377725, nt5m, nt5c1ab, nt5c2, nt5c1aa, 107396068; 5'-nucleotidase: nt5e.
- Xanthosine <=> Xanthine. Xanthosine + Orthophosphate <=> Xanthine + alpha-D-Ribose 1-phosphate (R02297, EC 2.4.2.1). Catalysed by purine-nucleoside phosphorylase: pnp5a, pnp4b, pnp5b, pnp4a, pnp6.
- ADP => AMP. ADP + H2O <=> AMP + Orthophosphate (R00122, EC 3.6.1.5). Catalysed by apyrase: entpd3 (107378765), entpd1 (107387774).
- P1,P4-Bis(5'-adenosyl)tetraphosphate => ATP. P1,P4-Bis(5'-adenosyl)tetraphosphate + H2O <=> ATP + AMP (R00184, EC 3.6.1.17). Catalysed by bis(5'-nucleosidyl)-tetraphosphatase: nudt2 (107385477).
- ATP => ADP. ATP + H2O <=> ADP + Orthophosphate (R00086, EC 3.6.1.15, 3.6.1.5, 3.6.1.-). Catalysed by adenosinetriphosphatase: entpd2b (107375131); apyrase: entpd3, entpd1; nucleoside-triphosphatase: ntpcr (107375420).
- ATP => AMP. ATP + H2O <=> AMP + Diphosphate (R00087, EC 3.6.1.9). Catalysed by ectonucleotide pyrophosphatase/phosphodiesterase family member 1/3: enpp1 (107377691), 107394417.
- ATP => 3',5'-Cyclic AMP. ATP <=> 3',5'-Cyclic AMP + Diphosphate (R00089, EC 4.6.1.1). Catalysed by adenylate cyclase 1: 107383914, adcy1a (107393050); adenylate cyclase 2: 107376988, adcy2a (107378756), adcy2b (107383184); adenylate cyclase 3: adcy3a (107378974); adenylate cyclase 5: adcy5 (107389655); adenylate cyclase 6: 107390847, adcy6a (107391215); adenylate cyclase 7: adcy7 (107381237); adenylate cyclase 8: si:dkey-206f10.1 (107377600), adcy8 (107383681), 107384598; adenylate cyclase 9: adcy9 (107376487), adcy9a (107390534).
- 3',5'-Cyclic AMP => AMP. 3',5'-Cyclic AMP + H2O <=> AMP (R00191, EC 3.1.4.17, 3.1.4.53). Catalysed by cAMP-specific phosphodiesterase 4: pde4a (107378362), 107384393, 107389102, pde4c (107392825), pde4ba (107392896), pde4d (107394076); cGMP-inhibited 3',5'-cyclic phosphodiesterase B: pde3b (107381568); dual 3',5'-cyclic-AMP and -GMP phosphodiesterase 11: pde11a (107389986), pde11al (107395328); calcium/calmodulin-dependent 3',5'-cyclic nucleotide phosphodiesterase: pde1cb (107383797), pde1b (107385307), pde1a (107389528); cGMP-dependent 3',5'-cyclic phosphodiesterase: pde2a (107380473); high affinity cAMP-specific 3',5'-cyclic phosphodiesterase 7: pde7b (107377479), pde7a (107382885); high affinity cAMP-specific and IBMX-insensitive 3',5'-cyclic phosphodiesterase 8: pde8b (107374838), pde8a (107381708); cAMP and cAMP-inhibited cGMP 3',5'-cyclic phosphodiesterase 10: pde10a (107375758); cGMP-inhibited 3',5'-cyclic phosphodiesterase A: 107380405, 107388602.
- GMP => IMP. IMP + Ammonia + NADP+ <=> GMP + NADPH + H+ (R01134, EC 1.7.1.7). Catalysed by GMP reductase: gmpr2 (107377274), gmpr (107394708).
- Guanine => GMP. GMP + Diphosphate <=> Guanine + 5-Phospho-alpha-D-ribose 1-diphosphate (R01229, EC 2.4.2.8). Catalysed by hypoxanthine phosphoribosyltransferase: hprt1, hprt1l.
- GDP => GMP. GDP + H2O <=> GMP + Orthophosphate (R00328, EC 3.6.1.5, 3.6.1.6). Catalysed by apyrase: entpd3, entpd1; ectonucleoside triphosphate diphosphohydrolase 5/6: entpd6 (107372628), 107374543, entpd5b (107378096), entpd5a (107392375); soluble calcium-activated nucleotidase 1: cant1a (107377059), cant1b (107392387); ectonucleoside triphosphate diphosphohydrolase 4: entpd4 (107393774).
- dGTP => dGMP. dGTP + H2O <=> dGMP + Diphosphate (R01855, EC 3.6.1.-). Catalysed by XTP/dITP diphosphohydrolase: itpa (107393450).
- dGMP <=> Deoxyguanosine. dGMP + H2O <=> Deoxyguanosine + Orthophosphate (R01968, EC 3.1.3.5, 3.1.3.89). Catalysed by 5'-nucleotidase: nt5c2l1, nt5c2a, 107377725, nt5m, nt5c1ab, nt5c2, nt5c1aa, 107396068; 5'-deoxynucleotidase: hddc2; 5'-nucleotidase: nt5e.
- Deoxyguanosine <=> dGMP. ATP + Deoxyguanosine <=> ADP + dGMP (R01967, EC 2.7.1.113). Catalysed by deoxycitidine/deoxyadenosine/deoxyguanosine kinase: zgc:110540, dck; deoxyguanosine kinase: dguok (107394221).
- dGMP <=> dGDP. ATP + dGMP <=> ADP + dGDP (R02090, EC 2.7.4.8). Catalysed by guanylate kinase: guk1a, guk1b.
- N6-Succino-2-amino-2'-deoxyadenylate => dZMP. N6-Succino-2-amino-2'-deoxyadenylate <=> dZMP + Fumarate (R12851, EC 4.3.2.2). Catalysed by adenylosuccinate lyase: adsl.
- dZMP => dZDP. dZMP + ATP <=> dZDP + ADP (R12852, EC 2.7.4.8). Catalysed by guanylate kinase: guk1a, guk1b.
- dZDP => dZTP. dZDP + ATP <=> dZTP + ADP (R12853, EC 2.7.4.6). Catalysed by nucleoside-diphosphate kinase: nme4, nme3, nme7, 107390306, nme6, 107396703.
- Deoxyguanosine <=> Guanine. Deoxyguanosine + Orthophosphate <=> Guanine + 2-Deoxy-D-ribose 1-phosphate (R01969, EC 2.4.2.1). Catalysed by purine-nucleoside phosphorylase: pnp5a, pnp4b, pnp5b, pnp4a, pnp6.
- GTP => GDP. GTP + H2O <=> GDP + Orthophosphate (R00335, EC 3.6.1.5). Catalysed by apyrase: entpd3, entpd1.
- GTP => GMP. GTP + H2O <=> GMP + Diphosphate (R00426, EC 3.6.1.9). Catalysed by ectonucleotide pyrophosphatase/phosphodiesterase family member 1/3: enpp1, 107394417.
- Guanosine 3'-diphosphate 5'-triphosphate <=> Guanosine 3',5'-bis(diphosphate). Guanosine 3'-diphosphate 5'-triphosphate + H2O <=> Guanosine 3',5'-bis(diphosphate) + Orthophosphate (R03409, EC 3.6.1.11). Catalysed by exopolyphosphatase: prune1 (107380698).
- Guanosine 3',5'-bis(diphosphate) <=> GDP. Guanosine 3',5'-bis(diphosphate) + H2O <=> GDP + Diphosphate (R00336, EC 3.1.7.2). Catalysed by guanosine-3',5'-bis(diphosphate) 3'-pyrophosphohydrolase: hddc3 (107382012).
- GTP => 3',5'-Cyclic GMP. GTP <=> 3',5'-Cyclic GMP + Diphosphate (R00434, EC 4.6.1.1, 4.6.1.2). Catalysed by adenylate cyclase 1: 107383914, adcy1a; adenylate cyclase 2: 107376988, adcy2a, adcy2b; adenylate cyclase 3: adcy3a; adenylate cyclase 5: adcy5; adenylate cyclase 6: 107390847, adcy6a; adenylate cyclase 7: adcy7; adenylate cyclase 8: si:dkey-206f10.1, adcy8, 107384598; adenylate cyclase 9: adcy9, adcy9a; guanylate cyclase soluble subunit alpha: gucy1a1 (107375309), gucy1a2 (107380439); guanylate cyclase soluble subunit beta: gucy1b1 (107375310); heat-stable enterotoxin receptor: gucy2ca (107376314), gucy2cb (107395148); guanylate cyclase 2D/E: 107383747; guanylate cyclase 2F: gc2 (107377015), gucy2f (107380720); atrial natriuretic peptide receptor 1: npr1b (107379009); atrial natriuretic peptide receptor 2: npr2 (107375102), 107396738.
- 3',5'-Cyclic GMP => GMP. 3',5'-Cyclic GMP + H2O <=> GMP (R01234, EC 3.1.4.17, 3.1.4.35). Catalysed by rod cGMP-specific 3',5'-cyclic phosphodiesterase subunit alpha: pde6a (107380550); cGMP-inhibited 3',5'-cyclic phosphodiesterase B: pde3b; dual 3',5'-cyclic-AMP and -GMP phosphodiesterase 11: pde11a, pde11al; calcium/calmodulin-dependent 3',5'-cyclic nucleotide phosphodiesterase: pde1cb, pde1b, pde1a; rod cGMP-specific 3',5'-cyclic phosphodiesterase subunit beta: pde6b (107372656); cone cGMP-specific 3',5'-cyclic phosphodiesterase subunit alpha': pde6c (107387898); retinal rod rhodopsin-sensitive cGMP 3',5'-cyclic phosphodiesterase subunit delta: pde6d (107387325); retinal rod rhodopsin-sensitive cGMP 3',5'-cyclic phosphodiesterase subunit gamma: pde6gb (107387271); retinal cone rhodopsin-sensitive cGMP 3',5'-cyclic phosphodiesterase subunit gamma: pde6hb (107376293); high affinity cGMP-specific 3',5'-cyclic phosphodiesterase 9: pde9ac (107380344), 107382749; cGMP-specific 3',5'-cyclic phosphodiesterase: 107384726, pde5ab (107395347); cGMP-dependent 3',5'-cyclic phosphodiesterase: pde2a; cAMP and cAMP-inhibited cGMP 3',5'-cyclic phosphodiesterase 10: pde10a; cGMP-inhibited 3',5'-cyclic phosphodiesterase A: 107380405, 107388602.
- GTP => P1,P4-Bis(5'-guanosyl) tetraphosphate. P1,P4-Bis(5'-guanosyl) tetraphosphate + H2O <=> GTP + GMP (R01232, EC 3.6.1.17). Catalysed by bis(5'-nucleosidyl)-tetraphosphatase: nudt2.
- P1,P3-Bis(5'-adenosyl) triphosphate => ADP. P1,P3-Bis(5'-adenosyl) triphosphate + H2O <=> ADP + AMP (R00187, EC 3.6.1.29). Catalysed by ectonucleotide pyrophosphatase/phosphodiesterase family member 4: enpp4 (107381044).
- ITP => IDP. ITP + H2O <=> IDP + Orthophosphate (R00719, EC 3.6.1.5). Catalysed by apyrase: entpd3, entpd1.
- IDP <=> ITP. ATP + IDP <=> ADP + ITP (R00722, EC 2.7.4.6). Catalysed by nucleoside-diphosphate kinase: nme4, nme3, nme7, 107390306, nme6, 107396703; adenylate/nucleoside-diphosphate kinase: ak9.
- ITP => IMP. ITP + H2O <=> IMP + Diphosphate (R00720, EC 3.6.1.66). Catalysed by XTP/dITP diphosphohydrolase: itpa.
- IDP => IMP. IDP + H2O <=> IMP + Orthophosphate (R00961, EC 3.6.1.5, 3.6.1.6, 3.6.1.64). Catalysed by apyrase: entpd3, entpd1; ectonucleoside triphosphate diphosphohydrolase 5/6: entpd6, 107374543, entpd5b, entpd5a; soluble calcium-activated nucleotidase 1: cant1a, cant1b; ectonucleoside triphosphate diphosphohydrolase 4: entpd4; U8 snoRNA-decapping enzyme: zgc:103759 (107391353).
- ADP-ribose => D-Ribose 5-phosphate. ADP-ribose + H2O <=> AMP + D-Ribose 5-phosphate (R01054, EC 3.6.1.13, 3.6.1.53). Catalysed by manganese-dependent ADP-ribose/CDP-alcohol diphosphatase: 107373834, adprm (107397354); ADP-ribose diphosphatase / 8-oxo-dGDP phosphatase / ADP-D-ribose pyrophosphorylase: nudt5 (107382591); ADP-ribose diphosphatase: nudt9 (107376683).
- alpha-D-Ribose 1-phosphate <=> D-Ribose 5-phosphate (R01057, EC 5.4.2.2, 5.4.2.7). Catalysed by phosphoglucomutase: 107384395, pgm1 (107392919); phosphoglucomutase / phosphopentomutase: pgm2 (107382157).
- P1,P4-Bis(5'-xanthosyl) tetraphosphate => XTP. P1,P4-Bis(5'-xanthosyl) tetraphosphate + H2O <=> XTP + Xanthosine 5'-phosphate (R02805, EC 3.6.1.17). Catalysed by bis(5'-nucleosidyl)-tetraphosphatase: nudt2.
- XTP => Xanthosine 5'-phosphate. XTP + H2O <=> Xanthosine 5'-phosphate + Diphosphate (R02720, EC 3.6.1.66). Catalysed by XTP/dITP diphosphohydrolase: itpa.
- dIDP <=> dITP. ATP + dIDP <=> ADP + dITP (R03530, EC 2.7.4.6). Catalysed by nucleoside-diphosphate kinase: nme4, nme3, nme7, 107390306, nme6, 107396703; adenylate/nucleoside-diphosphate kinase: ak9.
- dITP => 2'-Deoxyinosine 5'-phosphate. dITP + H2O <=> 2'-Deoxyinosine 5'-phosphate + Diphosphate (R03531, EC 3.6.1.66). Catalysed by XTP/dITP diphosphohydrolase: itpa.
- dIDP => 2'-Deoxyinosine 5'-phosphate. dIDP + H2O <=> 2'-Deoxyinosine 5'-phosphate + Orthophosphate (R10235, EC 3.6.1.64). Catalysed by U8 snoRNA-decapping enzyme: zgc:103759.
- Sulfate => Adenylyl sulfate. ATP + Sulfate <=> Diphosphate + Adenylyl sulfate (R00529, EC 2.7.7.4). Catalysed by 3'-phosphoadenosine 5'-phosphosulfate synthase: papss1 (107375260), 107376032.
- Adenylyl sulfate => 3'-Phosphoadenylyl sulfate. ATP + Adenylyl sulfate <=> ADP + 3'-Phosphoadenylyl sulfate (R00509, EC 2.7.1.25). Catalysed by 3'-phosphoadenosine 5'-phosphosulfate synthase: papss1, 107376032.

[Modules complete in this genome]
- De novo purine biosynthesis, PRPP + glutamine => IMP (M00048)
- Adenine ribonucleotide biosynthesis, IMP => ADP,ATP (M00049)
- Guanine ribonucleotide biosynthesis, IMP => GDP,GTP (M00050)
- Deoxyribonucleotide biosynthesis, ADP/GDP/CDP/UDP => dATP/dGTP/dCTP/dUTP (M00053)
- PRPP biosynthesis, ribose-5P => PRPP (M00005)
- Purine degradation, xanthine => urea (M00546)
- Guanine ribonucleotide degradation, GMP => Urate (M00959)
- Adenine ribonucleotide degradation, AMP => Urate (M00958)
